AMP biosynthesis via de novo pathway in Labilibaculum antarcticum

Class: Purine metabolism. Proteins placed by automatic annotation (unreviewed entries).

Sub-pathway: AMP from IMP
Step 1 of 2: adenylosuccinate synthase (EC 6.3.4.4). Genes: purA (ALGA_0856, A0A1Y1CFZ3)
  IMP + L-aspartate + GTP = N(6)-(1,2-dicarboxyethyl)-AMP + GDP + phosphate + 2 H(+) [RHEA:15753]
Step 2 of 2: adenylosuccinate lyase (EC 4.3.2.2). Genes: ALGA_2720 (A0A1Y1CLX1)
  N(6)-(1,2-dicarboxyethyl)-AMP = fumarate + AMP [RHEA:16853]
  (2S)-2-[5-amino-1-(5-phospho-beta-D-ribosyl)imidazole-4-carboxamido]succinate = 5-amino-1-(5-phospho-beta-D-ribosyl)imidazole-4-carboxamide + fumarate [RHEA:23920]
